Organism: Lachancea meyersii CBS 8951. Proteins placed by automatic annotation (unreviewed entries).

Other members. Genes: LAME_0B03510G (A0A1G4IUD8)

Pathway: L-phenylalanine biosynthesis (amino-acid biosynthesis) in Lachancea meyersii CBS 8951.
